Wood-Ljungdahl Pathway in Eggerthella lenta AB8n2
Subsystem of AGORA2 Eggerthella lenta AB8n2, a genome-scale metabolic model of Eggerthella lenta AB8n2, version 2.01. It holds 6 reactions.

1. CODH/Acetyl-CoA synthase (Wood-Ljundahl) (CODH_ACS), EC 2.3.1.169
   Carbon dioxide + Coenzyme A + Reduced ferredoxin + Methylcorrinoid iron sulfur protein -> Acetyl-CoA + Corrinoid Iron sulfur protein + Oxidized ferredoxin + Water + proton  (cytosol)

2. Methyltetrahydrofolate:corrinoid/iron-sulfur protein methyltransferase (MeTr) (METR), EC 2.1.1.258
   5-Methyltetrahydrofolate + Corrinoid Iron sulfur protein <-> Methylcorrinoid iron sulfur protein + 5,6,7,8-Tetrahydrofolate  (cytosol)

3. Formate Dehydrogenase(Ferredoxin dependent) (FDHfdx)
   Carbon dioxide + Reduced ferredoxin <-> Oxidized ferredoxin + Formate + proton  (cytosol)

4. Ferredoxin NADPH linked hydrogenase (HYDFDN2rfdx)
   Reduced ferredoxin + proton + Nicotinamide adenine dinucleotide phosphate - reduced <-> Oxidized ferredoxin + 2 Hydrogen + Nicotinamide adenine dinucleotide phosphate  (cytosol)

5. Ferredoxin NADH linked hydrogenase (HYDFDNrfdx)
   Reduced ferredoxin + proton + Nicotinamide adenine dinucleotide - reduced <-> Oxidized ferredoxin + 2 Hydrogen + Nicotinamide adenine dinucleotide  (cytosol)

6. 5,10-methylenetetrahydrofolate reductase (Ferredoxin) Electron bifurcating (MTHFRfdx), EC 1.5.7.1
   Oxidized ferredoxin + 3 proton + 5,10-Methylenetetrahydrofolate + 2 Nicotinamide adenine dinucleotide - reduced <-> 5-Methyltetrahydrofolate + Reduced ferredoxin + 2 Nicotinamide adenine dinucleotide  (cytosol)